Heme O biosynthesis in Sphingomonas changbaiensis NBRC 104936

Class: Porphyrin-containing compound metabolism. Proteins placed by automatic annotation (unreviewed entries).

Sub-pathway: heme O from protoheme
Step 1 of 1: heme o synthase (EC 2.5.1.141). Genes: ctaB (SCH01S_42_00020, A0A0E9MS62)
  heme b + (2E,6E)-farnesyl diphosphate + H2O = Fe(II)-heme o + diphosphate [RHEA:28070]
